Organism: Zymobacter palmae. Proteins placed by automatic annotation (unreviewed entries).

Sub-pathway: S-adenosyl-L-methionine from L-methionine
Step 1 of 1: methionine adenosyltransferase (EC 2.5.1.6). Genes: metK (ZBT109_2659, A0A348HID2)
  L-methionine + ATP + H2O = S-adenosyl-L-methionine + phosphate + diphosphate [RHEA:21080]

Pathway: S-adenosyl-L-methionine biosynthesis (amino-acid biosynthesis) in Zymobacter palmae.
